Pathway: Carbon fixation in photosynthetic organisms - Actinomadura graeca
KEGG pathway agra00710
Organism: Actinomadura graeca (Prokaryotes > Bacteria > Actinomycetota > Actinomadura)
Derived from the reference map by orthology, which does not show that the pathway is active here.
Only part of this genome's gene assignments is listed here.
Class: Metabolism > Energy metabolism

CAM (Crassulacean acid metabolism), dark (module M00168, complete in this genome)
1. Phosphoenolpyruvate + CO2 => Oxaloacetate. Orthophosphate + Oxaloacetate <=> H2O + Phosphoenolpyruvate + CO2 (R00345, EC 4.1.1.31). Catalysed by phosphoenolpyruvate carboxylase: AGRA3207_003021.
2. Oxaloacetate => (S)-Malate. (S)-Malate + NAD+ <=> Oxaloacetate + NADH + H+ (R00342, EC 1.1.1.37). Catalysed by malate dehydrogenase: AGRA3207_003089.

Further reactions
3-Phospho-D-glyceroyl phosphate => D-Glyceraldehyde 3-phosphate. D-Glyceraldehyde 3-phosphate + Orthophosphate + NAD+ <=> 3-Phospho-D-glyceroyl phosphate + NADH + H+ (R01061, EC 1.2.1.12). Catalysed by glyceraldehyde 3-phosphate dehydrogenase (phosphorylating): gap (AGRA3207_000644).
D-Glyceraldehyde 3-phosphate + Glycerone phosphate => D-Fructose 1,6-bisphosphate. D-Fructose 1,6-bisphosphate <=> Glycerone phosphate + D-Glyceraldehyde 3-phosphate (R01068, EC 4.1.2.13). Catalysed by fructose-bisphosphate aldolase, class II: fbaA (AGRA3207_003891).
D-Fructose 1,6-bisphosphate => D-Fructose 6-phosphate. D-Fructose 1,6-bisphosphate + H2O <=> D-Fructose 6-phosphate + Orthophosphate (R00762, EC 3.1.3.11). Catalysed by fructose-1,6-bisphosphatase II: glpX (AGRA3207_005775).
D-Erythrose 4-phosphate + Glycerone phosphate => Sedoheptulose 1,7-bisphosphate. Sedoheptulose 1,7-bisphosphate <=> Glycerone phosphate + D-Erythrose 4-phosphate (R01829, EC 4.1.2.13). Catalysed by fructose-bisphosphate aldolase, class II: fbaA.
D-Erythrose 4-phosphate + D-Fructose 6-phosphate => Sedoheptulose 7-phosphate + D-Glyceraldehyde 3-phosphate. Sedoheptulose 7-phosphate + D-Glyceraldehyde 3-phosphate <=> D-Erythrose 4-phosphate + D-Fructose 6-phosphate (R08575, EC 2.2.1.2). Catalysed by transaldolase: tal (AGRA3207_000619).
D-Xylulose 5-phosphate => D-Ribulose 5-phosphate. D-Ribulose 5-phosphate <=> D-Xylulose 5-phosphate (R01529, EC 5.1.3.1). Catalysed by ribulose-phosphate 3-epimerase: rpe (AGRA3207_006820).
Pyruvate => Phosphoenolpyruvate. ATP + Pyruvate + Orthophosphate <=> AMP + Phosphoenolpyruvate + Diphosphate (R00206, EC 2.7.9.1). Catalysed by pyruvate, orthophosphate dikinase: ppdK (AGRA3207_006540).

Modules complete in this genome
CAM (Crassulacean acid metabolism), dark (M00168)
